Cysteine biosynthesis in Rathayibacter toxicus 70137

Genome GCF_000875675.1 (Actinomycetota); 1 of 8 orthologous groups present.

- CysK, Cysteine synthase (COG0031; EC 2.5.1.47): TI83_RS09625 (WP_027691858.1, 458 aa)
Not found in this genome: CysN (COG2895), MET3 (COG2046), CysC (COG0529), CysH (COG0175), CysJ (COG0369), CysI (COG0155), CysE (COG1045)
